Archaeosine-tRNA biosynthesis in Haloarcula japonica DSM 6131

Class: tRNA modification. Proteins placed by automatic annotation (unreviewed entries).

Member: tRNA-guanine(15) transglycosylase (EC 2.4.2.48). Genes: tgtA (C444_15678, M0LA36)
  guanosine(15) in tRNA + 7-cyano-7-carbaguanine = 7-cyano-7-carbaguanosine(15) in tRNA + guanine [RHEA:43164]
Other members. Genes: C444_15658 (M0L5J3)
